MapMan bin: Protein modification > phosphorylation > TKL protein kinase superfamily > protein kinase (CrlRLK1)
Species: Anthoceros agrestis
Database: MapMan bin assignment (PLAZA 5.0)
Identifier: 18.4.1.16
Parent bin: Protein modification > phosphorylation > TKL protein kinase superfamily

Genes assigned to this bin (1):
- AagrBONN_evm.TU.Sc2ySwM_228.5149
